# ENSRNOG00000067546
Organism: Rattus norvegicus (translated from human by orthology)
Identifier: A0A8I6G723

Regulation collected from pathway and interaction resources:
Foxp3 regulates transcription of ENSRNOG00000067546 [HTRIdb; PMID 20554955]